# Coenzyme metabolism > iron-sulfur cluster assembly machinery > cytosolic CIA system > assembly phase

Organism: Allium sativum
Source: MapMan bin assignment (PLAZA 5.0)

Coenzyme metabolism > iron-sulfur cluster assembly machinery > cytosolic CIA system > assembly phase > electron donor complex (4):
Asa3G03402, Asa2G01894, Asa6G06734, Asa2G01907

Coenzyme metabolism > iron-sulfur cluster assembly machinery > cytosolic CIA system > assembly phase > scaffold protein (NBP35) (2):
- Asa7G01822
- Asa7G02157

Identifier: 7.11.3.1
Parent bin: Coenzyme metabolism > iron-sulfur cluster assembly machinery > cytosolic CIA system
Child terms with annotated genes: Coenzyme metabolism > iron-sulfur cluster assembly machinery > cytosolic CIA system > assembly phase > electron donor complex (4); Coenzyme metabolism > iron-sulfur cluster assembly machinery > cytosolic CIA system > assembly phase > scaffold protein (NBP35) (2)
